Pathway: Arginine and proline metabolism - Paracoccus tegillarcae
KEGG pathway paro00330
Organism: Paracoccus tegillarcae (Prokaryotes > Bacteria > Alphaproteobacteria > Paracoccus)
Genes are placed on KEGG's reference pathway by orthology. The organism may not use every step.
Class: Metabolism > Amino acid metabolism

## Proline biosynthesis, glutamate => proline (module M00015, complete in this genome)
1. L-Glutamate => L-Glutamyl 5-phosphate. ATP + L-Glutamate <=> ADP + L-Glutamyl 5-phosphate (R00239, EC 2.7.2.11). Catalysed by glutamate 5-kinase: CUV01_16525.
2. L-Glutamyl 5-phosphate => L-Glutamate 5-semialdehyde. L-Glutamate 5-semialdehyde + Orthophosphate + NADP+ <=> L-Glutamyl 5-phosphate + NADPH + H+ (R03313, EC 1.2.1.41). Catalysed by glutamate-5-semialdehyde dehydrogenase: CUV01_17180.
3. L-Glutamate 5-semialdehyde <=> (S)-1-Pyrroline-5-carboxylate. L-Glutamate 5-semialdehyde <=> (S)-1-Pyrroline-5-carboxylate + H2O (R03314). Non-enzymatic.
4. (S)-1-Pyrroline-5-carboxylate <=> L-Proline. L-Proline + NADP+ <=> (S)-1-Pyrroline-5-carboxylate + NADPH + H+ (R01251, EC 1.5.1.2). Catalysed by pyrroline-5-carboxylate reductase: CUV01_08685, CUV01_11390.

## Polyamine biosynthesis, arginine => ornithine => putrescine (module M00134, complete in this genome)
1. L-Arginine => L-Ornithine. L-Arginine + H2O <=> L-Ornithine + Urea (R00551, EC 3.5.3.1). Catalysed by arginase: rocF (CUV01_10950).
2. L-Ornithine => Putrescine. L-Ornithine <=> Putrescine + CO2 (R00670, EC 4.1.1.17). Catalysed by ornithine decarboxylase: CUV01_02755.

## Proline degradation, proline => glutamate (module M00970, complete in this genome)
1. L-Proline => (S)-1-Pyrroline-5-carboxylate. L-Proline + Quinone <=> (S)-1-Pyrroline-5-carboxylate + Hydroquinone (R01253, EC 1.5.5.2). Catalysed by RHH-type transcriptional regulator, proline utilization regulon repressor / proline dehydrogenase / delta 1-pyrroline-5-carboxylate dehydrogenase: CUV01_16055.
2. (S)-1-Pyrroline-5-carboxylate <=> L-Glutamate 5-semialdehyde. L-Glutamate 5-semialdehyde <=> (S)-1-Pyrroline-5-carboxylate + H2O (R03314). Non-enzymatic.
3. L-Glutamate 5-semialdehyde => L-Glutamate. L-Glutamate 5-semialdehyde + NADP+ + H2O <=> L-Glutamate + NADPH + H+ (R13148, EC 1.2.1.88). Catalysed by RHH-type transcriptional regulator, proline utilization regulon repressor / proline dehydrogenase / delta 1-pyrroline-5-carboxylate dehydrogenase: CUV01_16055.

## GABA biosynthesis, prokaryotes, putrescine => GABA (module M00136, partly present)
1. Putrescine => gamma-L-Glutamylputrescine. Reaction R07414. No gene is listed for this step.
2. gamma-L-Glutamylputrescine => gamma-Glutamyl-gamma-aminobutyraldehyde. gamma-L-Glutamylputrescine + H2O + Oxygen <=> gamma-Glutamyl-gamma-aminobutyraldehyde + Ammonia + Hydrogen peroxide (R07415, EC 1.4.3.-). Catalysed by gamma-glutamylputrescine oxidase: CUV01_12550.
3. gamma-Glutamyl-gamma-aminobutyraldehyde => 4-(L-gamma-Glutamylamino)butanoate. gamma-Glutamyl-gamma-aminobutyraldehyde + NAD+ + H2O <=> 4-(L-gamma-Glutamylamino)butanoate + NADH + H+ (R07417, EC 1.2.1.99). Catalysed by 4-(gamma-glutamylamino)butanal dehydrogenase: CUV01_13350. Alternatively: gamma-Glutamyl-gamma-aminobutyraldehyde + NADP+ + H2O <=> 4-(L-gamma-Glutamylamino)butanoate + NADPH + H+ (R07418, EC 1.2.1.99). Catalysed by 4-(gamma-glutamylamino)butanal dehydrogenase: CUV01_13350.
4. 4-(L-gamma-Glutamylamino)butanoate => 4-Aminobutanoate. Reaction R07419. No gene is listed for this step.

## Further reactions
  Agmatine => Putrescine. Agmatine + H2O <=> Putrescine + Urea (R01157, EC 3.5.3.11). Catalysed by agmatinase: speB (CUV01_01035).
  N4-Acetylaminobutanal => 4-Acetamidobutanoate. N4-Acetylaminobutanal + NAD+ + H2O <=> 4-Acetamidobutanoate + NADH + H+ (R05050, EC 1.2.1.3). Catalysed by aldehyde dehydrogenase (NAD+): CUV01_02910, CUV01_04645, CUV01_18220.
  (S)-1-Pyrroline-5-carboxylate <=> L-Proline. L-Proline + NAD+ <=> (S)-1-Pyrroline-5-carboxylate + NADH + H+ (R01248, EC 1.5.1.2). Catalysed by pyrroline-5-carboxylate reductase: CUV01_08685, CUV01_11390.
  4-Aminobutyraldehyde => 4-Aminobutanoate. 4-Aminobutyraldehyde + NADP+ + H2O <=> 4-Aminobutanoate + NADPH + H+ (R01986, EC 1.2.1.3). Catalysed by aldehyde dehydrogenase (NAD+): CUV01_02910, CUV01_04645, CUV01_18220.
  4-Aminobutyraldehyde => 4-Aminobutanoate. 4-Aminobutyraldehyde + NAD+ + H2O <=> 4-Aminobutanoate + NADH + H+ (R02549, EC 1.2.1.3). Catalysed by aldehyde dehydrogenase (NAD+): CUV01_02910, CUV01_04645, CUV01_18220.
  Carboxyspermidine => Spermidine. Carboxyspermidine <=> Spermidine + CO2 (R09081, EC 4.1.1.96). Catalysed by carboxynorspermidine decarboxylase: nspC (CUV01_05475).
  Creatine => Urea + Sarcosine. Creatine + H2O <=> Sarcosine + Urea (R01566, EC 3.5.3.3). Catalysed by creatinase: CUV01_13195.
  N-Methylhydantoin <=> N-Carbamoylsarcosine. ATP + N-Methylhydantoin + 2 H2O <=> ADP + Orthophosphate + N-Carbamoylsarcosine (R03187, EC 3.5.2.14). Catalysed by N-methylhydantoinase A: CUV01_13035; N-methylhydantoinase B: CUV01_13040, CUV01_13180.
  L-Glutamate 5-semialdehyde => L-Glutamate. L-Glutamate 5-semialdehyde + NAD+ + H2O <=> L-Glutamate + NADH + H+ (R00245, EC 1.2.1.88). Catalysed by RHH-type transcriptional regulator, proline utilization regulon repressor / proline dehydrogenase / delta 1-pyrroline-5-carboxylate dehydrogenase: CUV01_16055.
  (S)-1-Pyrroline-5-carboxylate => L-Glutamate. (S)-1-Pyrroline-5-carboxylate + NAD+ + 2 H2O <=> L-Glutamate + NADH + H+ (R00707, EC 1.2.1.88). Catalysed by RHH-type transcriptional regulator, proline utilization regulon repressor / proline dehydrogenase / delta 1-pyrroline-5-carboxylate dehydrogenase: CUV01_16055.
  L-1-Pyrroline-3-hydroxy-5-carboxylate => Hydroxyproline. Hydroxyproline + NAD+ <=> L-1-Pyrroline-3-hydroxy-5-carboxylate + NADH + H+ (R03291, EC 1.5.1.2). Catalysed by pyrroline-5-carboxylate reductase: CUV01_08685, CUV01_11390.
  L-1-Pyrroline-3-hydroxy-5-carboxylate => Hydroxyproline. Hydroxyproline + NADP+ <=> L-1-Pyrroline-3-hydroxy-5-carboxylate + NADPH + H+ (R03293, EC 1.5.1.2). Catalysed by pyrroline-5-carboxylate reductase: CUV01_08685, CUV01_11390.
  L-4-Hydroxyglutamate semialdehyde => L-erythro-4-Hydroxyglutamate. L-erythro-4-Hydroxyglutamate + NADH + H+ <=> L-4-Hydroxyglutamate semialdehyde + NAD+ + H2O (R05051, EC 1.2.1.88). Catalysed by RHH-type transcriptional regulator, proline utilization regulon repressor / proline dehydrogenase / delta 1-pyrroline-5-carboxylate dehydrogenase: CUV01_16055.
  L-erythro-4-Hydroxyglutamate => (4R)-4-Hydroxy-2-oxoglutarate. L-erythro-4-Hydroxyglutamate + 2-Oxoglutarate <=> (4R)-4-Hydroxy-2-oxoglutarate + L-Glutamate (R05052, EC 2.6.1.1). Catalysed by aspartate aminotransferase: CUV01_13855; aspartate aminotransferase: CUV01_08480.
  L-erythro-4-Hydroxyglutamate => (4R)-4-Hydroxy-2-oxoglutarate. D-Aspartate + (4R)-4-Hydroxy-2-oxoglutarate <=> Oxaloacetate + L-erythro-4-Hydroxyglutamate (R05053, EC 2.6.1.21). Catalysed by D-alanine transaminase: CUV01_10880.
  L-1-Pyrroline-3-hydroxy-5-carboxylate => L-erythro-4-Hydroxyglutamate. L-1-Pyrroline-3-hydroxy-5-carboxylate + NAD+ + 2 H2O <=> L-erythro-4-Hydroxyglutamate + NADH + H+ (R04444, EC 1.2.1.88). Catalysed by RHH-type transcriptional regulator, proline utilization regulon repressor / proline dehydrogenase / delta 1-pyrroline-5-carboxylate dehydrogenase: CUV01_16055.
  L-1-Pyrroline-3-hydroxy-5-carboxylate => L-erythro-4-Hydroxyglutamate. L-1-Pyrroline-3-hydroxy-5-carboxylate + NADP+ + 2 H2O <=> L-erythro-4-Hydroxyglutamate + NADPH + H+ (R04445, EC 1.2.1.88). Catalysed by RHH-type transcriptional regulator, proline utilization regulon repressor / proline dehydrogenase / delta 1-pyrroline-5-carboxylate dehydrogenase: CUV01_16055.
  L-Ornithine <=> L-Proline. L-Ornithine <=> L-Proline + Ammonia (R00671, EC 4.3.1.12). Catalysed by ornithine cyclodeaminase: CUV01_00650.
  Peptide => L-Proline. Peptide + H2O <=> L-Proline + Peptide (R00135, EC 3.4.11.5). Catalysed by proline iminopeptidase: pip (CUV01_09840).
  Carboxynorspermidine => Norspermidine. Carboxynorspermidine <=> Norspermidine + CO2 (R09082, EC 4.1.1.96). Catalysed by carboxynorspermidine decarboxylase: nspC.

## Modules complete in this genome
  Polyamine biosynthesis, arginine => ornithine => putrescine (M00134)
  Proline biosynthesis, glutamate => proline (M00015)
  Proline degradation, proline => glutamate (M00970)
